Organism: Arabidopsis halleri
Source: PlantRegMap
Method: promoter motif matches that lie in conserved elements or pass the FunTFBS conservation filter

Targets with a functional binding site (FunTFBS) (162):
Araha.2152s0027 Araha.18890s0004 Araha.4235s0014 Araha.10862s0007 Araha.28036s0002 Araha.6997s0001 Araha.11097s0012 Araha.22300s0007 Araha.3205s0025 Araha.13660s0004 Araha.18894s0006 Araha.2214s0006 Araha.10766s0008 Araha.28944s0004 Araha.10973s0007 Araha.3015s0001 Araha.5814s0001 Araha.0764s0009 Araha.36677s0001 Araha.5599s0008 Araha.29531s0006 Araha.1578s0024 Araha.12075s0004 Araha.2687s0003 Araha.10390s0004
Araha.15447s0007 Araha.3287s0008 Araha.25145s0001 Araha.12632s0020 Araha.8755s0010 Araha.31279s0001 Araha.0298s0004 Araha.5099s0008 Araha.0499s0002 Araha.8335s0011 Araha.28413s0001 Araha.2660s0003 Araha.7647s0006 Araha.8824s0004 Araha.12204s0001 Araha.44914s0003 Araha.17969s0002 Araha.9617s0009 Araha.6152s0005 Araha.2773s0003 Araha.2597s0010 Araha.24621s0002 Araha.11355s0002 Araha.5204s0004 Araha.14723s0003
Araha.12053s0001 Araha.17146s0003 Araha.3403s0011 Araha.11782s0004 Araha.22229s0004 Araha.20468s0011 Araha.4066s0005 Araha.12057s0003 Araha.10766s0005 Araha.2466s0007 Araha.2734s0004 Araha.1421s0002 Araha.20309s0001 Araha.2099s0007 Araha.7562s0001 Araha.3403s0010 Araha.25486s0002 Araha.57029s0003 Araha.16662s0001 Araha.11782s0003 Araha.4066s0006 Araha.42531s0004 Araha.5929s0001 Araha.10766s0010 Araha.13820s0001
Araha.12666s0017 Araha.17855s0001 Araha.7640s0009 Araha.5099s0004 Araha.0391s0001 Araha.6629s0003 Araha.8755s0009 Araha.11325s0015 Araha.31673s0009 Araha.5382s0003 Araha.25145s0004 Araha.57029s0002 Araha.2214s0018 Araha.11201s0007 Araha.6365s0014 Araha.5618s0013 Araha.14758s0006 Araha.13660s0005 Araha.0930s0002 Araha.5826s0009 Araha.11242s0014 Araha.0890s0003 Araha.1578s0023 Araha.4507s0015 Araha.25833s0002
Araha.3468s0007 Araha.3931s0005 Araha.20468s0010 Araha.17306s0001 Araha.18894s0005 Araha.11325s0016 Araha.11242s0003 Araha.0550s0004 Araha.42531s0005 Araha.12970s0007 Araha.1635s0005 Araha.25436s0004 Araha.9216s0001 Araha.39620s0005 Araha.22206s0006 Araha.28944s0005 Araha.35607s0006 Araha.10139s0005 Araha.17454s0007 Araha.33702s0008 Araha.15123s0001 Araha.11024s0006 Araha.15162s0004 Araha.21192s0006 Araha.18456s0003
Araha.2389s0018 Araha.4235s0013 Araha.20846s0011 Araha.1971s0012 Araha.6365s0013 Araha.57496s0002 Araha.2363s0005 Araha.38479s0005 Araha.10017s0016 Araha.2788s0003 Araha.4425s0023 Araha.1503s0004 Araha.0363s0008 Araha.14182s0005 Araha.24127s0016 Araha.3449s0002 Araha.21147s0010 Araha.7406s0026 Araha.28698s0002 Araha.2888s0002 Araha.7528s0001 Araha.3948s0010 Araha.6538s0007 Araha.1682s0009 Araha.0281s0005
Araha.20560s0007 Araha.31673s0008 Araha.12666s0022 Araha.2816s0005 Araha.12666s0016 Araha.1159s0002 Araha.14007s0009 Araha.39620s0008 Araha.18332s0001 Araha.16049s0004 Araha.6032s0006 Araha.12581s0006

Targets with a motif in a conserved element (522):
Araha.9950s0006, Araha.22999s0005, Araha.32332s0001, Araha.31673s0011, Araha.2637s0021, Araha.7363s0002, Araha.17667s0003, Araha.19476s0002, Araha.13695s0001, Araha.25299s0011, Araha.16452s0001, Araha.10283s0002, Araha.6032s0002, Araha.17825s0001, Araha.17461s0005, Araha.5787s0002, Araha.0303s0014, Araha.4802s0007, Araha.7904s0014, Araha.19609s0008, Araha.12684s0002, Araha.9576s0001, Araha.9585s0006, Araha.12090s0003, Araha.6040s0005,
Araha.3055s0005, Araha.0447s0008, Araha.1403s0010, Araha.0358s0007, Araha.3822s0001, Araha.18723s0004, Araha.9836s0002, Araha.7513s0017, Araha.7743s0005, Araha.5406s0007, Araha.10772s0002, Araha.4860s0007, Araha.16775s0003, Araha.6257s0002, Araha.33615s0005, Araha.5667s0006, Araha.44914s0002, Araha.0539s0005, Araha.11938s0002, Araha.13924s0004, Araha.12661s0006, Araha.26360s0002, Araha.11127s0006, Araha.1138s0014, Araha.25182s0006,
Araha.10772s0003, Araha.16400s0010, Araha.1407s0039, Araha.0620s0012, Araha.8372s0002, Araha.11551s0012, Araha.1644s0005, Araha.6174s0017, Araha.28134s0004, Araha.3696s0014, Araha.17454s0008, Araha.11735s0004, Araha.1956s0005, Araha.17452s0003, Araha.2699s0003, Araha.0550s0002, Araha.1138s0011, Araha.30828s0002, Araha.19466s0005, Araha.3696s0009, Araha.12821s0001, Araha.17616s0002, Araha.32924s0004, Araha.18319s0004, Araha.9852s0006,
Araha.16948s0001, Araha.0947s0001, Araha.2321s0001, Araha.5540s0006, Araha.7612s0009, Araha.4486s0006, Araha.0138s0009, Araha.3055s0004, Araha.18293s0002, Araha.6196s0008, Araha.13521s0005, Araha.0665s0004, Araha.4300s0004, Araha.0971s0006, Araha.13387s0004, Araha.9776s0004, Araha.12445s0009, Araha.1615s0018, Araha.10572s0005, Araha.21010s0002, Araha.8335s0002, Araha.13516s0006, Araha.3974s0012, Araha.3212s0009, Araha.0049s0003,
Araha.0310s0007, Araha.1919s0001, Araha.34789s0007, Araha.3685s0008, Araha.4673s0004, Araha.3271s0002, Araha.10136s0002, Araha.2832s0003, Araha.1819s0004, Araha.8671s0008, Araha.3113s0003, Araha.2452s0001, Araha.10072s0010, Araha.10294s0031, Araha.11100s0002, Araha.14819s0004, Araha.2368s0001, Araha.6236s0015, Araha.12661s0005, Araha.3451s0006, Araha.9062s0005, Araha.2592s0004, Araha.17962s0002, Araha.5787s0003, Araha.57891s0003,
Araha.0443s0003, Araha.5318s0003, Araha.0838s0008, Araha.19926s0003, Araha.4931s0004, Araha.1949s0009, Araha.13825s0007, Araha.5904s0001, Araha.1388s0001, Araha.1615s0009, Araha.9637s0001, Araha.14397s0002, Araha.13532s0005, Araha.7999s0001, Araha.2676s0001, Araha.12255s0006, Araha.12520s0006, Araha.0024s0010, Araha.12619s0008, Araha.3284s0017, Araha.3975s0018, Araha.5259s0003, Araha.3287s0020, Araha.40035s0003, Araha.12215s0009,
Araha.4531s0020, Araha.8674s0018, Araha.0539s0006, Araha.6740s0008, Araha.28394s0001, Araha.0425s0002, Araha.2773s0012, Araha.6699s0011, Araha.9736s0001, Araha.25299s0013, Araha.0138s0028, Araha.9507s0012, Araha.1615s0017, Araha.0625s0001, Araha.18756s0009, Araha.13949s0006, Araha.1786s0011, Araha.0846s0002, Araha.9182s0007, Araha.12643s0002, Araha.17969s0003, Araha.1615s0010, Araha.12240s0002, Araha.7206s0010, Araha.12076s0007,
Araha.11355s0009, Araha.1084s0004, Araha.19997s0004, Araha.5052s0034, Araha.0796s0001, Araha.10683s0001, Araha.17006s0013, Araha.12666s0014, Araha.11325s0004, Araha.10780s0003, Araha.14574s0002, Araha.35193s0002, Araha.1602s0006, Araha.7551s0008, Araha.5742s0002, Araha.11532s0002, Araha.21372s0001, Araha.43003s0008, Araha.18229s0003, Araha.10973s0011, Araha.8674s0003, Araha.18064s0001, Araha.35247s0002, Araha.17613s0006, Araha.6052s0008,
Araha.6365s0012, Araha.2287s0005, Araha.0626s0013, Araha.24682s0003, Araha.5499s0005, Araha.27235s0005, Araha.5144s0002, Araha.2779s0005, Araha.25214s0003, Araha.17156s0001, Araha.0732s0004, Araha.57288s0003, Araha.23368s0028, Araha.12795s0011, Araha.51984s0004, Araha.10781s0002, Araha.7989s0003, Araha.3975s0012, Araha.9462s0007, Araha.0297s0005, Araha.10286s0002, Araha.12215s0010, Araha.4414s0012, Araha.1084s0048, Araha.8832s0001,
Araha.0138s0003, Araha.31929s0002, Araha.5856s0006, Araha.26165s0002, Araha.15447s0003, Araha.4765s0005, Araha.38650s0002, Araha.4309s0017, Araha.3845s0010, Araha.0881s0005, Araha.13672s0009, Araha.18075s0001, Araha.0626s0014, Araha.7904s0017, Araha.17647s0003, Araha.4260s0003, Araha.15242s0001, Araha.30213s0006, Araha.12210s0013, Araha.16400s0009, Araha.0550s0054, Araha.0310s0008, Araha.17470s0003, Araha.5954s0002, Araha.10914s0008,
Araha.5715s0017, Araha.10122s0001, Araha.3626s0006, Araha.18811s0001, Araha.16250s0001, Araha.0482s0002, Araha.2773s0013, Araha.3845s0006, Araha.9836s0001, Araha.4197s0002, Araha.13692s0022, Araha.2822s0010, Araha.12661s0003, Araha.22999s0006, Araha.10220s0005, Araha.2867s0011, Araha.3205s0020, Araha.52435s0002, Araha.13412s0006, Araha.13532s0002, Araha.68467s0004, Araha.14376s0006, Araha.0881s0006, Araha.14319s0002, Araha.5821s0011,
Araha.13526s0001, Araha.6040s0004, Araha.0018s0006, Araha.27544s0003, Araha.27115s0002, Araha.3199s0025, Araha.40049s0003, Araha.14933s0005, Araha.14411s0002, Araha.0293s0004, Araha.4673s0005, Araha.22999s0002, Araha.25503s0001, Araha.14473s0008, Araha.4706s0023, Araha.4449s0003, Araha.4238s0004, Araha.6761s0005, Araha.0501s0003, Araha.3696s0015, Araha.0049s0004, Araha.16057s0002, Araha.1503s0009, Araha.4262s0012, Araha.0642s0003,
Araha.1819s0006, Araha.0602s0008, Araha.16313s0004, Araha.7206s0011, Araha.4197s0004, Araha.0846s0001, Araha.3284s0004, Araha.27834s0002, Araha.13532s0003, Araha.30213s0005, Araha.0550s0039, Araha.5150s0007, Araha.1138s0012, Araha.1084s0042, Araha.8926s0002, Araha.9570s0014, Araha.2249s0008, Araha.3205s0021, Araha.9852s0009, Araha.4425s0029, Araha.3642s0001, Araha.7208s0003, Araha.1084s0045, Araha.9877s0007, Araha.2719s0005,
Araha.10294s0007, Araha.7037s0002, Araha.11754s0003, Araha.10643s0014, Araha.1389s0001, Araha.3205s0008, Araha.8967s0004, Araha.12857s0004, Araha.21679s0002, Araha.2099s0012, Araha.13516s0004, Araha.8824s0005, Araha.12133s0005, Araha.7904s0018, Araha.11828s0012, Araha.17897s0002, Araha.4425s0007, Araha.21176s0006, Araha.1644s0002, Araha.6515s0002, Araha.15719s0003, Araha.14319s0010, Araha.25503s0002, Araha.1578s0033, Araha.8237s0002,
Araha.2214s0013, Araha.25874s0001, Araha.1412s0011, Araha.4629s0029, Araha.26207s0002, Araha.13825s0008, Araha.1590s0001, Araha.7771s0002, Araha.9776s0005, Araha.0138s0013, Araha.1006s0004, Araha.9274s0004, Araha.1602s0010, Araha.5748s0001, Araha.12133s0004, Araha.3507s0003, Araha.13232s0005, Araha.5636s0006, Araha.0838s0009, Araha.6774s0002, Araha.20560s0002, Araha.10230s0002, Araha.1373s0013, Araha.3931s0008, Araha.6751s0001,
Araha.4747s0015, Araha.4834s0002, Araha.20713s0001, Araha.37601s0003, Araha.1845s0001, Araha.5366s0008, Araha.17616s0008, Araha.4736s0007, Araha.8309s0002, Araha.9895s0001, Araha.3093s0028, Araha.2050s0012, Araha.7612s0018, Araha.12133s0007, Araha.12285s0011, Araha.5715s0012, Araha.6170s0002, Araha.9087s0015, Araha.30680s0007, Araha.27834s0004, Araha.4262s0005, Araha.0439s0004, Araha.4486s0005, Araha.5318s0005, Araha.3868s0003,
Araha.14366s0004, Araha.3284s0028, Araha.15719s0002, Araha.3761s0002, Araha.27301s0001, Araha.8400s0003, Araha.5983s0001, Araha.4747s0014, Araha.12397s0021, Araha.13526s0005, Araha.1071s0004, Araha.9361s0003, Araha.27544s0002, Araha.15929s0003, Araha.6929s0003, Araha.20713s0002, Araha.12285s0009, Araha.5264s0003, Araha.13696s0010, Araha.22650s0007, Araha.18811s0002, Araha.5150s0008, Araha.11917s0005, Araha.23460s0002, Araha.37601s0002,
Araha.27649s0002, Araha.12093s0001, Araha.4309s0008, Araha.4300s0005, Araha.0138s0019, Araha.26713s0003, Araha.18444s0007, Araha.34311s0001, Araha.7037s0003, Araha.9474s0002, Araha.4629s0014, Araha.9182s0013, Araha.0689s0017, Araha.2452s0003, Araha.11735s0005, Araha.8902s0003, Araha.11285s0001, Araha.0602s0018, Araha.5789s0002, Araha.5811s0001, Araha.4056s0011, Araha.2773s0002, Araha.9614s0012, Araha.2490s0011, Araha.14754s0004,
Araha.18890s0008, Araha.18939s0005, Araha.6098s0001, Araha.15429s0007, Araha.14387s0007, Araha.12210s0014, Araha.0971s0007, Araha.18894s0010, Araha.3780s0003, Araha.10595s0002, Araha.31166s0002, Araha.26225s0003, Araha.3842s0008, Araha.1578s0034, Araha.1578s0017, Araha.26186s0001, Araha.1976s0007, Araha.4747s0008, Araha.7254s0009, Araha.15831s0003, Araha.13116s0007, Araha.15796s0001, Araha.18278s0005, Araha.22556s0010, Araha.2084s0008,
Araha.4847s0002, Araha.10369s0003, Araha.5259s0004, Araha.7402s0002, Araha.1602s0009, Araha.2258s0009, Araha.2549s0003, Araha.35276s0003, Araha.0568s0003, Araha.0310s0002, Araha.9544s0002, Araha.3063s0003, Araha.7805s0003, Araha.7802s0026, Araha.18842s0001, Araha.0948s0002, Araha.27592s0003, Araha.11348s0001, Araha.4309s0007, Araha.14169s0012, Araha.3659s0005, Araha.17972s0001, Araha.4538s0008, Araha.6834s0003, Araha.13924s0011,
Araha.2152s0013, Araha.4802s0002, Araha.2389s0026, Araha.6102s0004, Araha.13672s0008, Araha.10616s0001, Araha.48675s0015, Araha.3845s0009, Araha.4056s0012, Araha.6003s0001, Araha.9836s0003, Araha.25491s0006, Araha.8824s0001, Araha.28810s0001, Araha.9992s0006, Araha.15990s0001, Araha.10037s0004, Araha.31379s0003, Araha.13696s0009, Araha.1412s0004, Araha.7624s0002, Araha.3931s0007

Regulon: Araha.9897s0003 targets
